A KEGG organism pathway
Organism: Schizosaccharomyces pombe (fission yeast) (Eukaryotes > Fungi > Ascomycetes > Schizosaccharomycetes)
The steps and any description are KEGG's general ones. This genome's genes are matched to them by orthology.

[Interactions and regulation (reference wiring, genes placed by orthology)]
  rad50 binds mre11.

[Genes]
  rad50 (2541635): DNA repair protein Rad50 [K10866; EC 3.6.-.-]
  mre11 (2542757): Rad32 nuclease [K10865]
  tel1 (2539209): ATM checkpoint kinase [K04728; EC 2.7.11.1]
  dss1 (2543058): mRNA export protein Dss1 [K10881]
  rad57 (2542007): RecA family ATPase Rhp57 [K10958]
  ssb1 (2541158): DNA replication factor A subunit Ssb1 [K07466]
  ssb2 (2538781): single-stranded DNA-binding protein Ssb2 [K10739]
  ssb3 (2538775): DNA replication factor A subunit Ssb3 [K10740]
  rad51 (2543580): RecA family recombinase Rhp51 [K04482]
  rti1 (2540121): DNA repair and recombination protein [K10873]
  rad52 (2543086): DNA recombination protein Rad22 [K10873]
  rad54 (2542749): DNA repair protein [K10875; EC 5.6.2.-]
  rdh54 (2541798): ATP-dependent DNA helicase Rdh54 [K10877; EC 5.6.2.-]
  cdc6 (2540255): DNA polymerase delta catalytic subunit Cdc6 [K02327; EC 2.7.7.7]
  cdc1 (2542083): DNA polymerase delta small subunit Cdc1 [K02328]
  cdc27 (2539627): DNA polymerase delta subunit Cdc27 [K03504]
  cdm1 (2540008): DNA polymerase delta subunit Cdm1 [K03505]
  rqh1 (2541620): RecQ type DNA helicase Rqh1 [K10901; EC 5.6.2.4]
  top3 (2539881): DNA topoisomerase III [K03165; EC 5.6.2.1]
  mus81 (2539004): Holliday junction resolvase subunit Mus81 [K08991; EC 3.1.22.-]
  eme1 (2543670): Holliday junction resolvase subunit Eme1 [K10882; EC 3.1.22.-]

This pathway is Homologous recombination - Schizosaccharomyces pombe (fission yeast).
KEGG pathway spo03440
Class: Genetic Information Processing > Replication and repair

Homologous recombination (HR) is essential for the accurate repair of DNA double-strand breaks (DSBs), potentially lethal lesions. HR takes place in the late S-G2 phase of the cell cycle and involves the generation of a single-stranded region of DNA, followed by strand invasion, formation of a Holliday junction, DNA synthesis using the intact strand as a template, branch migration and resolution. It is investigated that RecA/Rad51 family proteins play a central role. The breast cancer susceptibility protein Brca2 and the RecQ helicase BLM (Bloom syndrome mutated) are tumor suppressors that maintain genome integrity, at least in part, through HR.

[References]
  Maloisel L et al. DNA polymerase delta is preferentially recruited during homologous recombination to promote heteroduplex DNA extension. Mol Cell Biol 28:1373-82 (2008) doi:10.1128/MCB.01651-07
  Haruta-Takahashi N and Iwasaki H. [Recombination mediators] Japanese Seikagaku 79:449-53 (2007)
  Ouyang KJ et al. Homologous recombination and maintenance of genome integrity: Cancer and aging through the prism of human RecQ helicases. Mech Ageing Dev 129:425-40 (2008) doi:10.1016/j.mad.2008.03.003
  Kawabata M et al. Role of recA/RAD51 family proteins in mammals. Acta Med Okayama 59:1-9 (2005)
  Prado F et al. Mitotic recombination in Saccharomyces cerevisiae. Curr Genet 42:185-98 (2003) doi:10.1007/s00294-002-0346-3
  Heyer WD et al. Rad54: the Swiss Army knife of homologous recombination? Nucleic Acids Res 34:4115-25 (2006) doi:10.1093/nar/gkl481
  Michel B et al. Recombination proteins and rescue of arrested replication forks. DNA Repair (Amst) 6:967-80 (2007) doi:10.1016/j.dnarep.2007.02.016
